A KEGG organism pathway
Organism: Emys orbicularis (European pond turtle) (Eukaryotes > Animals > Reptiles > Testudines)
Projected from a reference pathway through KEGG orthologs, so not all of it need apply to this organism.
Only part of this genome's gene assignments is listed here.

[Reaction sequence 1]
Step 1: Pyruvate + Thiamin diphosphate => 2-(alpha-Hydroxyethyl)thiamine diphosphate. Pyruvate + Thiamin diphosphate <=> 2-(alpha-Hydroxyethyl)thiamine diphosphate + CO2 (R00014, EC 1.2.4.1). Catalysed by pyruvate dehydrogenase E1 component subunit alpha: PDHA1 (135876966); pyruvate dehydrogenase E1 component subunit beta: PDHB (135881640).
Step 2: 2-(alpha-Hydroxyethyl)thiamine diphosphate + Enzyme N6-(lipoyl)lysine <=> [Dihydrolipoyllysine-residue acetyltransferase] S-acetyldihydrolipoyllysine + Thiamin diphosphate (R03270, EC 1.2.4.1). Catalysed by pyruvate dehydrogenase E1 component subunit alpha: PDHA1; pyruvate dehydrogenase E1 component subunit beta: PDHB.
Step 3: [Dihydrolipoyllysine-residue acetyltransferase] S-acetyldihydrolipoyllysine <=> Acetyl-CoA + Enzyme N6-(dihydrolipoyl)lysine. Acetyl-CoA + Enzyme N6-(dihydrolipoyl)lysine <=> CoA + [Dihydrolipoyllysine-residue acetyltransferase] S-acetyldihydrolipoyllysine (R02569, EC 2.3.1.12). Catalysed by pyruvate dehydrogenase E2 component (dihydrolipoyllysine-residue acetyltransferase): DLAT (135889570).
  Alternative to steps 1-3: Pyruvate => Acetyl-CoA. Pyruvate + CoA + NAD+ <=> Acetyl-CoA + CO2 + NADH + H+ (R00209, EC 1.2.1.104). Catalysed by pyruvate dehydrogenase E1 component subunit alpha: PDHA1; pyruvate dehydrogenase E1 component subunit beta: PDHB; dihydrolipoyl dehydrogenase: DLD (135874261); pyruvate dehydrogenase E2 component (dihydrolipoyllysine-residue acetyltransferase): DLAT.
Step 4: Enzyme N6-(dihydrolipoyl)lysine <=> Enzyme N6-(lipoyl)lysine. Enzyme N6-(dihydrolipoyl)lysine + NAD+ <=> Enzyme N6-(lipoyl)lysine + NADH + H+ (R07618, EC 1.8.1.4). Catalysed by dihydrolipoyl dehydrogenase: DLD.

[Further reactions]
  Oxaloacetate <=> (S)-Malate. (S)-Malate + NAD+ <=> Oxaloacetate + NADH + H+ (R00342, EC 1.1.1.37). Catalysed by malate dehydrogenase: MDH1 (135875684); malate dehydrogenase: MDH2 (135890696).
  Phosphoenolpyruvate => Pyruvate. ATP + Pyruvate <=> ADP + Phosphoenolpyruvate (R00200, EC 2.7.1.40). Catalysed by pyruvate kinase: PKM (135884244); pyruvate kinase isozymes R/L: PKLR (135892324).
  Acetyl phosphate => Acetate. Acetyl phosphate + H2O <=> Acetate + Orthophosphate (R00317, EC 3.6.1.7). Catalysed by acylphosphatase: ACYP2 (135876594).
  Acetyl-CoA => Acetate. Acetyl-CoA + H2O <=> CoA + Acetate (R00227, EC 3.1.2.1). Catalysed by acetyl-CoA hydrolase: ACOT12 (135880459).
  Acetate <=> Acetyl adenylate. ATP + Acetate <=> Diphosphate + Acetyl adenylate (R00316, EC 6.2.1.1). Catalysed by acetyl-CoA synthetase: ACSS1 (135875801), 135877688, ACSS2 (135886544).
  Acetyl adenylate <=> Acetyl-CoA. Acetyl adenylate + CoA <=> AMP + Acetyl-CoA (R00236, EC 6.2.1.1). Catalysed by acetyl-CoA synthetase: ACSS1, 135877688, ACSS2.
  Acetyl-CoA => Acetoacetyl-CoA. 2 Acetyl-CoA <=> CoA + Acetoacetyl-CoA (R00238, EC 2.3.1.9). Catalysed by acetyl-CoA C-acetyltransferase: ACAT2 (135876064), ACAT1 (135881929).
  Pyruvate => Oxaloacetate. ATP + Pyruvate + HCO3- <=> ADP + Orthophosphate + Oxaloacetate (R00344, EC 6.4.1.1). Catalysed by pyruvate carboxylase: PC (135881222).
  Acetyl-CoA => Malonyl-CoA. ATP + Acetyl-CoA + HCO3- <=> ADP + Orthophosphate + Malonyl-CoA (R00742, EC 6.4.1.2). Catalysed by acetyl-CoA carboxylase / biotin carboxylase 2: ACACB (135890382); acetyl-CoA carboxylase / biotin carboxylase 1: ACACA (135890802).
  Phosphoenolpyruvate => Pyruvate. Nucleoside triphosphate + Pyruvate <=> NDP + Phosphoenolpyruvate (R02320, EC 2.7.1.40). Catalysed by pyruvate kinase: PKM; pyruvate kinase isozymes R/L: PKLR.
  Oxaloacetate <=> Phosphoenolpyruvate. GTP + Oxaloacetate <=> GDP + Phosphoenolpyruvate + CO2 (R00431, EC 4.1.1.32). Catalysed by phosphoenolpyruvate carboxykinase (GTP): PCK1 (135886834).
  Oxaloacetate <=> Phosphoenolpyruvate. ITP + Oxaloacetate <=> IDP + Phosphoenolpyruvate + CO2 (R00726, EC 4.1.1.32). Catalysed by phosphoenolpyruvate carboxykinase (GTP): PCK1.
  (S)-Malate <=> Fumarate. (S)-Malate <=> Fumarate + H2O (R01082, EC 4.2.1.2). Catalysed by fumarate hydratase, class II: FH (135873499).
  (S)-Lactate <=> Pyruvate. (S)-Lactate + NAD+ <=> Pyruvate + NADH + H+ (R00703, EC 1.1.1.27). Catalysed by L-lactate dehydrogenase: 135877182, LDHB (135895610).
  Ethanol <=> Acetaldehyde. Ethanol + NADP+ <=> Acetaldehyde + NADPH + H+ (R00746, EC 1.1.1.2). Catalysed by alcohol dehydrogenase (NADP+): AKR1A1 (135882218).
  Acetaldehyde <=> Acetate. Acetaldehyde + NAD+ + H2O <=> Acetate + NADH + H+ (R00710, EC 1.2.1.3). Catalysed by aldehyde dehydrogenase (NAD+): ALDH2 (135890615); aldehyde dehydrogenase family 9 member A1: ALDH9A1 (135882514); aldehyde dehydrogenase family 7 member A1: ALDH7A1 (135880033).
  Ethanol <=> Acetaldehyde. Ethanol + NAD+ <=> Acetaldehyde + NADH + H+ (R00754, EC 1.1.1.1). Catalysed by S-(hydroxymethyl)glutathione dehydrogenase / alcohol dehydrogenase: 135879754; alcohol dehydrogenase 4: 135878936.
  (R)-S-Lactoylglutathione => (R)-Lactate. (R)-S-Lactoylglutathione + H2O <=> Glutathione + (R)-Lactate (R01736, EC 3.1.2.6). Catalysed by hydroxyacylglutathione hydrolase: HAGH (135884945).
  (R)-Lactaldehyde <=> Methylglyoxal. (R)-Lactaldehyde + NAD+ <=> Methylglyoxal + NADH + H+ (R02527, EC 1.1.1.79). Catalysed by glyoxylate/hydroxypyruvate reductase: GRHPR (135880225), 135880294.
  (R)-S-Lactoylglutathione <=> Methylglyoxal. (R)-S-Lactoylglutathione <=> Glutathione + Methylglyoxal (R02530, EC 4.4.1.5). Catalysed by lactoylglutathione lyase: GLO1 (135875766).

The pathway described above: Pyruvate metabolism - Emys orbicularis (European pond turtle)
KEGG pathway eob00620
Class: Metabolism > Carbohydrate metabolism

[Modules complete in this genome]
  Pyruvate oxidation, pyruvate => acetyl-CoA (M00307)
